Gut microbiome atlas model msp_0888: Riboflavin metabolism
Organism: unclassified Muribaculaceae (metagenomic species pangenome msp_0888)
10 reactions.
The model file names no subsystems; reactions are grouped by the subsystem or pathway that their identifiers have in BiGG, VMH, KEGG or MetaCyc, so a group may be only a fragment of its pathway.

- 3 H2O + GTP → PPi + Formate + H+ + 2,5-Diamino-6-(5'-phosphoribosylamino)-4-pyrimidineone in the cytosol. GTP 7,8-8,9-dihydrolase (pyrophosphate-forming) (EC 3.5.4.25), no gene assigned.
- H2O + H+ + 2,5-Diamino-6-(5'-phosphoribosylamino)-4-pyrimidineone → NH3 + 5-Amino-6--5-phosphoribosylaminouracil in the cytosol. 2,5-Diamino-6-hydroxy-4-(5-phosphoribosylamino)-pyrimidine (EC 3.5.4.26), no gene assigned.
- NADPH + H+ + 5-Amino-6--5-phosphoribosylaminouracil → NADP + 5-Amino-6--5-phosphoribitylaminouracil in the cytosol. 5-amino-6-(5-phosphoribitylamino)uracil:NADP+ 1'-oxidoreductase (EC 1.1.1.193), no gene assigned.
- H2O + 5-Amino-6--5-phosphoribitylaminouracil → Phosphate + H+ + 4--1-D-Ribitylamino-5-aminouracil in the cytosol. pyrimidine phosphatase (EC 3.1.3.-), no gene assigned.
- 4--1-D-Ribitylamino-5-aminouracil + 3-4-dihydroxy-2-butanone4-phosphate ⇌ 2 H2O + Phosphate + H+ + 6-7-Dimethyl-8--1-D-ribityllumazine in the cytosol. 6,7-Dimethyl-8-(1-D-ribityl)lumazine:6,7-dimethyl-8-(1-D-ribityl) (EC 2.5.1.9), no gene assigned.
- 2 6-7-Dimethyl-8--1-D-ribityllumazine → Riboflavin + 4--1-D-Ribitylamino-5-aminouracil in the cytosol. 6,7-Dimethyl-8-(1-D-ribityl)lumazine:6,7-dimethyl-8-(1-D-ribityl) (EC 2.5.1.9), no gene assigned.
- ATP + Riboflavin → ADP + FMN in the cytosol. ATP:riboflavin 5'-phosphotransferase (EC 2.7.1.26), no gene assigned.
- ATP + FMN → PPi + FAD in the cytosol. ATP:FMN adenylyltransferase (EC 2.7.7.2), no gene assigned.
- H2O + FMN → Phosphate + H+ + Riboflavin in the cytosol. Riboflavin-5-phosphate phosphohydrolase (acid optimum) (EC 3.1.3.2), no gene assigned.
- D-Ribulose5-phosphate → Formate + H+ + 3-4-dihydroxy-2-butanone4-phosphate in the cytosol. 3,4-Dihydroxy-2-butanone 4-phosphate synthase (EC 4.1.99.12), no gene assigned.